Organism: Ceratophyllum demersum
Source: MapMan bin assignment (PLAZA 5.0)

Genes assigned to this bin (2):
- CDE09G0451
- CDE02G1128

MapMan bin: Lipid metabolism > lipid trafficking > endoplasmic reticulum-plastid lipid transfer > lipid trafficking cofactor (TGD4)
Identifier: 5.8.2.3
Parent bin: Lipid metabolism > lipid trafficking > endoplasmic reticulum-plastid lipid transfer
